Gut microbiome atlas model msp_0862: Glycerolipid metabolism
Organism: unclassified Muribaculaceae (metagenomic species pangenome msp_0862)
5 reactions.
The model file names no subsystems; reactions are grouped by the subsystem or pathway that their identifiers have in BiGG, VMH, KEGG or MetaCyc, so a group may be only a fragment of its pathway.

reaction | equation | compartment | EC | gene rule | PMID
rxn00763: Glycerol:NAD+ oxidoreductase | NADH + H+ + D-Glyceraldehyde -> NAD + Glycerol | cytosol | 1.1.1.1, 1.1.1.2, 1.1.1.21, 1.1.1.72 | - | -
rxn00765: Glycerol:NADP+ oxidoreductase | NADPH + H+ + D-Glyceraldehyde -> NADP + Glycerol | cytosol | 1.1.1.1, 1.1.1.2, 1.1.1.21, 1.1.1.72 | - | -
rxn06140: 1-acylglycerol-3-phosphate O-acyltransferase | 1-Acyl-sn-glycerol 3-phosphate + Acyl-CoA -> CoA + 1,2-diacyl-sn-glycerol 3-phosphate | cytosol | 2.3.1.51 | - | -
rxn06850: Phosphatidylglycerol:membrane-derived-oligosaccharide-D-glucose | Phosphatidylglycerol + Diglucosyl-diacylglycerol <-> 1,2-Diacyl-sn-glycerol + Glycerophosphoglycoglycerolipid | cytosol | 2.7.8.20 | - | -
rxn06139: ATP:1,2-diacylglycerol 3-phosphotransferase | ATP + 1,2-Diacyl-sn-glycerol -> ADP + 1,2-diacyl-sn-glycerol 3-phosphate | cytosol | 2.7.1.107 | - | -